Fatty acid degradation - Staphylococcus aureus subsp. aureus Newman
KEGG pathway sae00071
Organism: Staphylococcus aureus subsp. aureus Newman (Prokaryotes > Bacteria > Bacilli > Staphylococcus)
Projected from a reference pathway through KEGG orthologs, so not all of it need apply to this organism.
Class: Metabolism > Lipid metabolism

Reactions
  (S)-3-Hydroxyhexadecanoyl-CoA <=> 3-Oxopalmitoyl-CoA. (S)-3-Hydroxyhexadecanoyl-CoA + NAD+ <=> 3-Oxopalmitoyl-CoA + NADH + H+ (R04737, EC 1.1.1.35). Catalysed by 3-hydroxyacyl-CoA dehydrogenase: fadB (NWMN_0168).
  3-Oxopalmitoyl-CoA <=> Tetradecanoyl-CoA + Acetyl-CoA. Tetradecanoyl-CoA + Acetyl-CoA <=> CoA + 3-Oxopalmitoyl-CoA (R03991, EC 2.3.1.16). Catalysed by acetyl-CoA acyltransferase: fadA (NWMN_0167).
  (S)-3-Hydroxytetradecanoyl-CoA <=> 3-Oxotetradecanoyl-CoA. (S)-3-Hydroxytetradecanoyl-CoA + NAD+ <=> 3-Oxotetradecanoyl-CoA + NADH (R04739, EC 1.1.1.35). Catalysed by 3-hydroxyacyl-CoA dehydrogenase: fadB.
  3-Oxotetradecanoyl-CoA <=> Lauroyl-CoA + Acetyl-CoA. Lauroyl-CoA + Acetyl-CoA <=> CoA + 3-Oxotetradecanoyl-CoA (R03858, EC 2.3.1.16). Catalysed by acetyl-CoA acyltransferase: fadA.
  (S)-3-Hydroxydodecanoyl-CoA <=> 3-Oxododecanoyl-CoA. (S)-3-Hydroxydodecanoyl-CoA + NAD+ <=> 3-Oxododecanoyl-CoA + NADH + H+ (R04741, EC 1.1.1.35). Catalysed by 3-hydroxyacyl-CoA dehydrogenase: fadB.
  3-Oxododecanoyl-CoA <=> Decanoyl-CoA + Acetyl-CoA. Decanoyl-CoA + Acetyl-CoA <=> CoA + 3-Oxododecanoyl-CoA (R04742, EC 2.3.1.16). Catalysed by acetyl-CoA acyltransferase: fadA.
  (S)-Hydroxydecanoyl-CoA <=> 3-Oxodecanoyl-CoA. (S)-Hydroxydecanoyl-CoA + NAD+ <=> 3-Oxodecanoyl-CoA + NADH + H+ (R04743, EC 1.1.1.35). Catalysed by 3-hydroxyacyl-CoA dehydrogenase: fadB.
  3-Oxodecanoyl-CoA <=> Octanoyl-CoA + Acetyl-CoA. Octanoyl-CoA + Acetyl-CoA <=> CoA + 3-Oxodecanoyl-CoA (R03778, EC 2.3.1.16). Catalysed by acetyl-CoA acyltransferase: fadA.
  (S)-3-Hydroxyoctanoyl-CoA <=> 3-Oxooctanoyl-CoA. (S)-3-Hydroxyoctanoyl-CoA + NAD+ <=> 3-Oxooctanoyl-CoA + NADH + H+ (R04745, EC 1.1.1.35). Catalysed by 3-hydroxyacyl-CoA dehydrogenase: fadB.
  3-Oxooctanoyl-CoA <=> Hexanoyl-CoA + Acetyl-CoA. Hexanoyl-CoA + Acetyl-CoA <=> CoA + 3-Oxooctanoyl-CoA (R04747, EC 2.3.1.16). Catalysed by acetyl-CoA acyltransferase: fadA.
  (S)-Hydroxyhexanoyl-CoA <=> 3-Oxohexanoyl-CoA. (S)-Hydroxyhexanoyl-CoA + NAD+ <=> 3-Oxohexanoyl-CoA + NADH + H+ (R04748, EC 1.1.1.35). Catalysed by 3-hydroxyacyl-CoA dehydrogenase: fadB.
  3-Oxohexanoyl-CoA <=> Butanoyl-CoA + Acetyl-CoA. Acetyl-CoA + Butanoyl-CoA <=> CoA + 3-Oxohexanoyl-CoA (R01177, EC 2.3.1.16, 2.3.1.9). Catalysed by acetyl-CoA C-acetyltransferase: NWMN_0346, vraB (NWMN_0539); acetyl-CoA acyltransferase: fadA.
  (S)-3-Hydroxybutanoyl-CoA <=> Acetoacetyl-CoA. (S)-3-Hydroxybutanoyl-CoA + NAD+ <=> Acetoacetyl-CoA + NADH + H+ (R01975, EC 1.1.1.35). Catalysed by 3-hydroxyacyl-CoA dehydrogenase: fadB.
  Acetoacetyl-CoA <=> Acetyl-CoA. 2 Acetyl-CoA <=> CoA + Acetoacetyl-CoA (R00238, EC 2.3.1.16, 2.3.1.9). Catalysed by acetyl-CoA C-acetyltransferase: NWMN_0346, vraB; acetyl-CoA acyltransferase: fadA.
  Hexadecanoic acid <=> Palmitoyl-CoA. ATP + Hexadecanoic acid + CoA <=> AMP + Palmitoyl-CoA + Diphosphate (R01280, EC 6.2.1.3). Catalysed by long-chain-fatty-acid---CoA ligase: fadE (NWMN_0170).
  Glutaryl-CoA => Crotonoyl-CoA. Glutaryl-CoA + FAD <=> FADH2 + Crotonoyl-CoA + CO2 (R02487, EC 1.3.8.6). Catalysed by glutaryl-CoA dehydrogenase: fadD (NWMN_0169).
  Primary alcohol <=> Aldehyde. Primary alcohol + NAD+ <=> Aldehyde + NADH + H+ (R00623, EC 1.1.1.1). Catalysed by acetaldehyde dehydrogenase / alcohol dehydrogenase: adhE (NWMN_0094); alcohol dehydrogenase, propanol-preferring: adh1 (NWMN_0577).
  Aldehyde <=> Fatty acid. Aldehyde + NAD+ + H2O <=> Fatty acid + NADH + H+ (R00631, EC 1.2.1.3). Catalysed by aldehyde dehydrogenase (NAD+): aldA (NWMN_0113), NWMN_2026.

Modules complete in this genome
  beta-Oxidation, acyl-CoA synthesis (M00086)
